L-methionine biosynthesis via de novo pathway in Xenorhabdus poinarii G6

Class: Amino-acid biosynthesis. Proteins placed by automatic annotation (unreviewed entries).

Sub-pathway: L-homoserine from L-aspartate
Step 1 of 3: aspartate kinase (EC 2.7.2.4). Genes: lysC (XPG1_3124, A0A068R7A9)
  L-aspartate + ATP = 4-phospho-L-aspartate + ADP [RHEA:23776]
Step 1 of 3: aspartate kinase (EC 2.7.2.4); homoserine dehydrogenase (EC 1.1.1.3). Genes: thrA (XPG1_2815, A0A068R5A7), metL (XPG1_3575, A0A068R7H4)
  L-aspartate + ATP = 4-phospho-L-aspartate + ADP [RHEA:23776]
  L-homoserine + NAD(+) = L-aspartate 4-semialdehyde + NADH + H(+) [RHEA:15757]
  L-homoserine + NADP(+) = L-aspartate 4-semialdehyde + NADPH + H(+) [RHEA:15761]
Step 2 of 3: aspartate-semialdehyde dehydrogenase (EC 1.2.1.11). Genes: asd (XPG1_0005, A0A068QXZ2)
  L-aspartate 4-semialdehyde + phosphate + NADP(+) = 4-phospho-L-aspartate + NADPH + H(+) [RHEA:24284]

Sub-pathway: L-methionine from L-homocysteine (MetE route)
Step 1 of 1: 5-methyltetrahydropteroyltriglutamate--homocysteine S-methyltransferase (EC 2.1.1.14). Genes: metE (XPG1_3097, A0A068R6Z4)
  5-methyltetrahydropteroyltri-L-glutamate + L-homocysteine = tetrahydropteroyltri-L-glutamate + L-methionine [RHEA:21196]

Sub-pathway: O-succinyl-L-homoserine from L-homoserine
Step 1 of 1: homoserine O-succinyltransferase (EC 2.3.1.46). Genes: metA (XPG1_3131, A0A068R6G0)
  L-homoserine + succinyl-CoA = O-succinyl-L-homoserine + CoA [RHEA:22008]
